Organism: Lolium perenne
Source: MapMan bin assignment (PLAZA 5.0)

Genes assigned to this bin (2):
- V3.Lp_chr1_0G700
- V3.Lp_chr1_0G698

MapMan bin: RNA processing > RNA modification > pseudouridylation > tRNA pseudouridine synthase (TruB)
Identifier: 16.5.3.2
Parent bin: RNA processing > RNA modification > pseudouridylation
